Organism: Punica granatum
Source: MapMan bin assignment (PLAZA 5.0)

Component SecA2 (1):
PGR042G2877

Component SecY2 (2):
PGR044G1727, PGR044G2121

Component SecE2 (1):
PGR042G2321

MapMan bin: Protein translocation > chloroplast > inner envelope Sec2 post-import insertion system
Identifier: 23.1.4
Parent bin: Protein translocation > chloroplast
Child terms with annotated genes: Protein translocation > chloroplast > inner envelope Sec2 post-import insertion system > component SecA2 (1); Protein translocation > chloroplast > inner envelope Sec2 post-import insertion system > component SecY2 (2); Protein translocation > chloroplast > inner envelope Sec2 post-import insertion system > component SecE2 (1)
